Calvin cycle in Oryza rufipogon

Class: Carbohydrate biosynthesis. Proteins placed by automatic annotation (unreviewed entries).

Member: phosphoribulokinase (EC 2.7.1.19). Genes: ORUFI02G30530 (A0A0E0NJM6), ORUFI04G25520 (A0A0E0PDI1)
  D-ribulose 5-phosphate + ATP = D-ribulose 1,5-bisphosphate + ADP + H(+) [RHEA:19365]
